Organism: Shewanella violacea DSS12. Proteins placed by automatic annotation (unreviewed entries).

Member: 3-deoxy-8-phosphooctulonate synthase (EC 2.5.1.55). Genes: kdsA (SVI_3363, D4ZBD9)
  D-arabinose 5-phosphate + phosphoenolpyruvate + H2O = 3-deoxy-alpha-D-manno-2-octulosonate-8-phosphate + phosphate [RHEA:14053]
Member: 8-amino-3,8-dideoxy-manno-octulosonate cytidylyltransferase (EC 2.7.7.90). Genes: kdsB-1 (SVI_0625, D4ZFZ7), kdsB-2 (SVI_1927, D4ZJP9)
  8-amino-3,8-dideoxy-alpha-D-manno-octulosonate + CTP = CMP-8-amino-3,8-dideoxy-alpha-D-manno-oct-2-ulosonate + diphosphate [RHEA:49284]
Member: Kdo2-lipid IVA acyltransferase (EC 2.3.1.241). Genes: htrB (SVI_0568, D4ZFU0)
  an alpha-Kdo-(2->4)-alpha-Kdo-(2->6)-lipid IVA + a fatty acyl-[ACP] = an alpha-Kdo-(2->4)-alpha-Kdo-(2->6)-(acyl)-lipid IVA + holo-[ACP] [RHEA:69396]
Member: acyl-Kdo2-lipid IVA acyltransferase (EC 2.3.1.243). Genes: lpxM (SVI_2513, D4ZLD5)
  an alpha-Kdo-(2->4)-alpha-Kdo-(2->6)-(acyl)-lipid IVA + a fatty acyl-[ACP] = an alpha-Kdo-(2->4)-alpha-Kdo-(2->6)-lipid A + holo-[ACP] [RHEA:69400]

Pathway: lipopolysaccharide biosynthesis (bacterial outer membrane biogenesis) in Shewanella violacea DSS12.
